A KEGG organism pathway
Organism: Tyto alba (Barn owl) (Eukaryotes > Animals > Birds > Strigiformes)
Genes are placed on KEGG's reference pathway by orthology. The organism may not use every step.

Reactions:
- Sulfate <=> Adenylyl sulfate. ATP + Sulfate <=> Diphosphate + Adenylyl sulfate (R00529, EC 2.7.7.4). Catalysed by 3'-phosphoadenosine 5'-phosphosulfate synthase: PAPSS1 (104356983), PAPSS2 (104359161).
- Adenylyl sulfate => 3'-Phosphoadenylyl sulfate. ATP + Adenylyl sulfate <=> ADP + 3'-Phosphoadenylyl sulfate (R00509, EC 2.7.1.25). Catalysed by 3'-phosphoadenosine 5'-phosphosulfate synthase: PAPSS1, PAPSS2.
- 3'-Phosphoadenylyl sulfate => Adenylyl sulfate. 3'-Phosphoadenylyl sulfate + H2O <=> Adenylyl sulfate + Orthophosphate (R00508, EC 3.1.3.7). Catalysed by 3'(2'), 5'-bisphosphate nucleotidase: BPNT1 (104369073); Golgi-resident PAP phosphatase: BPNT2 (104356876).
- Sulfite => Sulfate. Sulfite + Oxygen + H2O <=> Sulfate + Hydrogen peroxide (R00533, EC 1.8.3.1). Catalysed by sulfite oxidase: SUOX (116961450).
- Hydrogen sulfide => S-Sulfanylglutathione. Hydrogen sulfide + Glutathione + Quinone <=> S-Sulfanylglutathione + Hydroquinone (R11929, EC 1.8.5.8). Catalysed by eukaryotic sulfide quinone oxidoreductase: SQOR (104355573).
- Methanethiol => Hydrogen sulfide. Methanethiol + Oxygen + H2O <=> Hydrogen sulfide + Formaldehyde + Hydrogen peroxide (R01851, EC 1.8.3.4). Catalysed by methanethiol oxidase: 104358375, 104364922, 116963754, 122152610, 122152611, 122152612, 122152619.
- Thiosulfate => Sulfite. Thiosulfate + Cyanide ion <=> Sulfite + Thiocyanate (R01931, EC 2.8.1.1). Catalysed by thiosulfate/3-mercaptopyruvate sulfurtransferase: TST (104361823), 104362147.

This pathway is Sulfur metabolism - Tyto alba (Barn owl).
KEGG pathway tala00920
Class: Metabolism > Energy metabolism

Sulfur is an essential element for life and the metabolism of organic sulfur compounds plays an important role in the global sulfur cycle. Sulfur occurs in various oxidation states ranging from +6 in sulfate to -2 in sulfide (H2S). Sulfate reduction can occur in both an energy consuming assimilatory pathway and an energy producing dissimilatory pathway. The assimilatory pathway, which is found in a wide range of organisms, produces reduced sulfur compounds for the biosynthesis of S-containing amino acids and does not lead to direct excretion of sulfide. In the dissimilatory pathway, which is restricted to obligatory anaerobic bacterial and archaeal lineages, sulfate (or sulfur) is the terminal electron acceptor of the respiratory chain producing large quantities of inorganic sulfide. Both pathways start from the activation of sulfate by reaction with ATP to form adenylyl sulfate (APS). In the assimilatory pathway APS is converted to 3'-phosphoadenylyl sulfate (PAPS) and then reduced to sulfite, and sulfite is further reduced to sulfide by the assimilatory sulfite reductase. In the dissimilatory pathway APS is directly reduced to sulfite, and sulfite is further reduced to sulfide by the dissimilatory sulfite reductase. The capacity for oxidation of sulfur is quite widespread among bacteria and archaea, comprising phototrophs and chemolithoautotrophs. The SOX (sulfur-oxidation) system is a well-known sulfur oxidation pathway and is found in both photosynthetic and non-photosynthetic sulfur-oxidizing bacteria. Green sulfur bacteria and purple sulfur bacteria carry out anoxygenic photosynthesis with reduced sulfur compounds such as sulfide and elemental sulfur, as well as thiosulfate (in some species with the SOX system), as the electron donor for photoautotrophic growth. In some chemolithoautotrophic sulfur oxidizers (such as Thiobacillus denitrificans), it has been suggested that dissimilatory sulfur reduction enzymes operate in the reverse direction, forming a sulfur oxidation pathway from sulfite to APS and then to sulfate.
